One subsystem of KBase model GCF_000017945.1, a genome-scale metabolic model of Ignicoccus hospitalis KIN4/I: 10 reactions.
The model file names no subsystems; reactions are grouped by the subsystem or pathway that their identifiers have in BiGG, VMH, KEGG or MetaCyc, so a group may be only a fragment of its pathway.

1. LPS heptose kinase I (LPS core synthesis)
   ATP + heptosyl-heptosyl-kdo2-lipidA => ADP + 4 H+ + phospho-heptosyl-heptosyl-kdo2-lipidA  (cytosol)

2. heptosyltransferase III (LPS core synthesis)
   ADP-L-glycero-D-manno-heptose + phospho-heptosyl-heptosyl-kdo2-lipidA => ADP + heptosyl-phospho-heptosyl-heptosyl-kdo2-lipidA  (cytosol)

3. LPS heptose kinase II (LPS core synthesis)
   ATP + heptosyl-phospho-heptosyl-heptosyl-kdo2-lipidA => ADP + H+ + phospho-heptosyl-phospho-heptosyl-heptosyl-kdo2-lipidA  (cytosol)

4. 3-deoxy-D-manno-octulosonic acid transferase III (LPS core biosynthesis)
   CMP-KDO + phospho-heptosyl-phospho-heptosyl-heptosyl-kdo2-lipidA => CMP + H+ + kdo-phospho-heptosyl-phospho-heptosyl-heptosyl-kdo2-lipidA  (cytosol)

5. rhamnosyltransferase I (LPS core biosynthesis)
   4 H+ + dTDP-rhamnose + kdo-phospho-heptosyl-phospho-heptosyl-heptosyl-kdo2-lipidA => dTDP + inner core oligosaccharide lipid A  (cytosol)

6. glucosyltransferase I (LPS core synthesis)
   UDP-glucose + inner core oligosaccharide lipid A => UDP + 4 H+ + glucosyl-inner core oligosaccharide lipid A  (cytosol)

7. galactosyltransferase I (LPS core synthesis)
   UDP-glucose + glucosyl-inner core oligosaccharide lipid A => UDP + galactosyl-glucosyl-inner core oligosaccharide lipid A  (cytosol)

8. glucosyltransferase II (LPS core synthesis)
   UDP-glucose + galactosyl-glucosyl-inner core oligosaccharide lipid A => UDP + glucosyl-galactosyl-glucosyl-inner core oligosaccharide lipid A  (cytosol)

9. glucosyltransferase III (LPS core synthesis)
   UDP-glucose + glucosyl-galactosyl-glucosyl-inner core oligosaccharide lipid A => UDP + glucosyl-glucosyl-galactosyl-glucosyl-inner core oligosaccharide lipid A  (cytosol)

10. heptosyltransferase IV (LPS core synthesis)
   ADP-L-glycero-D-manno-heptose + glucosyl-glucosyl-galactosyl-glucosyl-inner core oligosaccharide lipid A => ADP + core oligosaccharide lipid A  (cytosol)

Subsystem: Lipopolysaccharide Biosynthesis / Recycling